Carbohydrates and related molecules in Streptococcus ovis DSM 16829
Subsystem of EMBL GEMs Streptococcus ovis DSM 16829, a genome-scale metabolic model of Streptococcus ovis DSM 16829. It holds 7 reactions and 4 genes.
The model file names no subsystems; reactions are grouped by the subsystem or pathway that their identifiers have in BiGG, VMH, KEGG or MetaCyc, so a group may be only a fragment of its pathway.

1. Arabinose reductase (ARABRr), EC 1.1.1.2, 1.1.1.21
   L-Arabinose + H+ + NADPH <=> NADP+ + L Arabinitol  (cytosol)
   Genes: WP_026217308.1

2. Beta glucosidase  cellobiose (BG_CELLB), EC 3.2.1.21, 3.2.1.74
   H2O + Cellobiose => 2 D-Glucose  (extracellular space)
   Genes: WP_018377517.1

3. Beta glucosidase  methyl alpha D glucoside (BG_MADG), EC 3.2.1.21
   H2O + Alpha Methyl D glucoside => D-Glucose + Methanol  (extracellular space)
   Genes: WP_018377517.1

4. Beta glucosidase (BG_MBDG), EC 3.2.1.21
   H2O + Beta Methylglucoside => D-Glucose + Methanol  (extracellular space)
   Genes: WP_018377517.1

5. Glyoxalate carboligase (GLXCBL), EC 4.1.1.47
   2 Glyoxylate + H+ => CO2 + 2 Hydroxy 3 oxopropanoate  (cytosol)
   Genes: WP_018377530.1

6. 2 hydroxy 3 oxopropionate reductase  NAD (HOXPRx), EC 1.1.1, 1.1.1.60
   (R)-Glycerate + NAD+ <=> H+ + NADH + 2 Hydroxy 3 oxopropanoate  (cytosol)

7. Maltodextrin glucosidase  dextrin (MLTG6)
   2 H2O + Dextrin => 2 D-Glucose  (cytosol)
   Genes: WP_018377235.1

Genes: WP_026217308.1, WP_018377517.1, WP_018377530.1, WP_018377235.1